Organism: Strongylus vulgaris. Proteins placed by automatic annotation (unreviewed entries).

Other members. Genes: SVUK_LOCUS12944 (A0A3P7J4A7)

Pathway: FMN biosynthesis (cofactor biosynthesis) in Strongylus vulgaris.
